EMBL GEMs Shewanella algae MARS 14: Anaplerotic Reactions
Organism: Shewanella algae MARS 14
7 reactions and 10 genes.
The model file names no subsystems; reactions are grouped by the subsystem or pathway that their identifiers have in BiGG, VMH, KEGG or MetaCyc, so a group may be only a fragment of its pathway.

reaction | equation | compartment | EC | gene rule | PMID
ICL: Isocitrate lyase | Isocitrate → Glyoxylate + Succinate | cytosol | 4.1.3.1 | WP_044734155.1 | -
MALS: Malate synthase | Acetyl-CoA + Glyoxylate + H2O → Coenzyme A + H+ + L-Malate | cytosol | 2.3.3.9 | WP_044734154.1 or WP_044735506.1 | -
ME1: Malic enzyme (NAD) | L-Malate + Nicotinamide adenine dinucleotide → CO2 + Nicotinamide adenine dinucleotide - reduced + Pyruvate | cytosol | 1.1.1.39 | E1N14_RS19345 or WP_044735067.1 | -
PPA: Inorganic diphosphatase | H2O + Diphosphate → H+ + 2 Phosphate | cytosol | 3.6.1.1 | WP_044734348.1 or surE or WP_044735135.1 | -
PPA2: Inorganic triphosphatase | H2O + Inorganic triphosphate → H+ + Phosphate + Diphosphate | cytosol | 3.6.1.25 | WP_044734348.1 or surE | -
PPC: Phosphoenolpyruvate carboxylase | CO2 + H2O + Phosphoenolpyruvate → H+ + Oxaloacetate + Phosphate | cytosol | 4.1.1.31 | WP_044733473.1 | -
PPCK: Phosphoenolpyruvate carboxykinase | ATP + Oxaloacetate → ADP + CO2 + Phosphoenolpyruvate | cytosol | 4.1.1.49 | WP_044733381.1 | -